Adenosylcobalamin biosynthesis in Streptomyces prasinopilosus

Class: Cofactor biosynthesis. Proteins placed by automatic annotation (unreviewed entries).

Sub-pathway: cob(II)yrinate a,c-diamide from precorrin-2 (aerobic route)
Step 9 of 10: hydrogenobyrinic acid a,c-diamide synthase (glutamine-hydrolyzing) (EC 6.3.5.9). Genes: cobB (SAMN05216505_1011122, A0A1G6KG15)
  hydrogenobyrinate + 2 L-glutamine + 2 ATP + 2 H2O = hydrogenobyrinate a,c-diamide + 2 L-glutamate + 2 ADP + 2 phosphate + 2 H(+) [RHEA:12544]

Sub-pathway: cob(II)yrinate a,c-diamide from sirohydrochlorin (anaerobic route)
Step 6 of 10: cobalt-precorrin-5B (C(1))-methyltransferase (EC 2.1.1.195). Genes: cbiD (SAMN05216505_106263, A0A1G6TQB2)
  Co-precorrin-5B + S-adenosyl-L-methionine = Co-precorrin-6A + S-adenosyl-L-homocysteine [RHEA:26285]

Sub-pathway: adenosylcobalamin from cob(II)yrinate a,c-diamide
Step 2 of 7: corrinoid adenosyltransferase (EC 2.5.1.17). Genes: SAMN05216505_110177 (A0A1G6WPJ8)
  2 cob(II)alamin + reduced [electron-transfer flavoprotein] + 2 ATP = 2 adenosylcob(III)alamin + 2 triphosphate + oxidized [electron-transfer flavoprotein] + 3 H(+) [RHEA:28671]
  2 cob(II)yrinate a,c diamide + reduced [electron-transfer flavoprotein] + 2 ATP = 2 adenosylcob(III)yrinate a,c-diamide + 2 triphosphate + oxidized [electron-transfer flavoprotein] + 3 H(+) [RHEA:11528]
Step 5 of 7: adenosylcobinamide-phosphate guanylyltransferase (EC 2.7.7.62); adenosylcobinamide kinase (EC 2.7.1.156). Genes: SAMN05216505_101800 (A0A1G6JT48)
  adenosylcob(III)inamide phosphate + GTP + H(+) = adenosylcob(III)inamide-GDP + diphosphate [RHEA:22712]
  adenosylcob(III)inamide + ATP = adenosylcob(III)inamide phosphate + ADP + H(+) [RHEA:15769]
  adenosylcob(III)inamide + GTP = adenosylcob(III)inamide phosphate + GDP + H(+) [RHEA:15765]
Step 7 of 7: adenosylcobinamide-GDP ribazoletransferase (EC 2.7.8.26). Genes: cobS (SAMN05216505_101796, A0A1G6JT27)
  alpha-ribazole + adenosylcob(III)inamide-GDP = adenosylcob(III)alamin + GMP + H(+) [RHEA:16049]
  alpha-ribazole 5'-phosphate + adenosylcob(III)inamide-GDP = adenosylcob(III)alamin 5'-phosphate + GMP + H(+) [RHEA:23560]

Not placed at a step:
Other members. Genes: cobD (SAMN05216505_1011126, A0A1G6KGU5), cobQ (SAMN05216505_1011125, A0A1G6KGZ4), SAMN05216505_106260 (A0A1G6TN01), SAMN05216505_106262 (A0A1G6TN16), SAMN05216505_106261 (A0A1G6TN57), SAMN05216505_106264 (A0A1G6TNU2), SAMN05216505_106265 (A0A1G6TQ09), SAMN05216505_10755 (A0A1G6U7S1)
